L-phenylalanine biosynthesis in Trichococcus palustris

Class: Amino-acid biosynthesis. Proteins placed by automatic annotation (unreviewed entries).

Sub-pathway: phenylpyruvate from prephenate
Step 1 of 1: prephenate dehydratase (EC 4.2.1.51); chorismate mutase (EC 5.4.99.5). Genes: Tpal_160 (A0A143Y419)
  prephenate + H(+) = 3-phenylpyruvate + CO2 + H2O [RHEA:21648]
  chorismate = prephenate [RHEA:13897]
